Pathway: Aminoacyl-tRNA biosynthesis - Desulforhopalus glucosivorans 52FAK
KEGG pathway dgl00970
Organism: Desulforhopalus glucosivorans 52FAK
Genes are placed on KEGG's reference pathway by orthology. The organism may not use every step.
Only part of this genome's gene assignments is listed here.
Class: Genetic Information Processing > Translation

Reactions:
- L-Asparaginyl-tRNA(Asn) => L-Aspartyl-tRNA(Asn). L-Asparaginyl-tRNA(Asn) + L-Glutamate + Orthophosphate + ADP <=> L-Aspartyl-tRNA(Asn) + L-Glutamine + ATP + H2O (R04212, EC 6.3.5.6). Catalysed by aspartyl-tRNA(Asn)/glutamyl-tRNA(Gln) amidotransferase subunit B: gatB (LA52FAK_37440).
- L-Glutamine => Glutaminyl-tRNA. ATP + L-Glutamine + tRNA(Gln) <=> AMP + Diphosphate + Glutaminyl-tRNA (R03652, EC 6.1.1.18). Catalysed by glutaminyl-tRNA synthetase: glnS (LA52FAK_21650).
- Glutaminyl-tRNA => L-Glutamyl-tRNA(Gln). Glutaminyl-tRNA + L-Glutamate + Orthophosphate + ADP <=> L-Glutamyl-tRNA(Gln) + L-Glutamine + ATP + H2O (R03905, EC 6.3.5.7). Catalysed by aspartyl-tRNA(Asn)/glutamyl-tRNA(Gln) amidotransferase subunit B: gatB.
- L-Glutamate => L-Glutamyl-tRNA(Glu). tRNA(Glu) + L-Glutamate + ATP <=> L-Glutamyl-tRNA(Glu) + Diphosphate + AMP (R05578, EC 6.1.1.17). Catalysed by glutamyl-tRNA synthetase: gltX (LA52FAK_21640).
